Transport in Hydrogenophaga aromaticivorans
Subsystem of Hydrogenophaga_aromaticivorans_glc_nh3 (FreilichLab/Supplementary_methanogenesis), a genome-scale metabolic model of Hydrogenophaga aromaticivorans. It holds 80 reactions and 107 genes.
The model file names no subsystems; reactions are grouped by the subsystem or pathway that their identifiers have in BiGG, VMH, KEGG or MetaCyc, so a group may be only a fragment of its pathway.

- L-Glutamate [extracellular_0] + H2O [cytosol_0] + ATP [cytosol_0] => L-Glutamate [cytosol_0] + H+ [cytosol_0] + Phosphate [cytosol_0] + ADP [cytosol_0]. ATP phosphohydrolase polar amino acid importing (EC 3.6.3.21), encoded by fig_6666666_941697_peg_4408.
- Isobutyrate [cytosol_0] <=> Isobutyrate [extracellular_0]. Transport Isobutyrate C4H7O2, no gene assigned.
- Glycerol-3-phosphate [extracellular_0] + H2O [cytosol_0] + ATP [cytosol_0] => Glycerol-3-phosphate [cytosol_0] + H+ [cytosol_0] + Phosphate [cytosol_0] + ADP [cytosol_0]. ATP phosphohydrolase glycerol 3 phosphate importing (EC 3.6.3.20, 7.6.2.j), encoded by fig_6666666_941697_peg_411 or fig_6666666_941697_peg_410 or fig_6666666_941697_peg_409.
- Phosphoenolpyruvate [cytosol_0] + D-Fructose [extracellular_0] <=> Pyruvate [cytosol_0] + D-fructose-1-phosphate [cytosol_0]. D-fructose transport via PEP:Pyr PTS, encoded by fig_6666666_941697_peg_3656.
- D-Mannitol [extracellular_0] + Phosphoenolpyruvate [cytosol_0] <=> Pyruvate [cytosol_0] + D-mannitol-1-phosphate [cytosol_0]. mannitol transport via PEP:Pyr PTS, encoded by fig_6666666_941697_peg_3656.
- N-Acetyl-D-glucosamine [extracellular_0] + Phosphoenolpyruvate [cytosol_0] <=> Pyruvate [cytosol_0] + N-Acetyl-D-glucosamine 6-phosphate [cytosol_0]. N-Acetyl-D-glucosamine transport via PEP:Pyr PTS, encoded by fig_6666666_941697_peg_3656.
- Dulcose [extracellular_0] + Phosphoenolpyruvate [cytosol_0] <=> Pyruvate [cytosol_0] + Galactitol 1-phosphate [cytosol_0]. Galactitol transport via PEP:Pyr PTS, encoded by fig_6666666_941697_peg_3656.
- TRHL [extracellular_0] + Phosphoenolpyruvate [cytosol_0] <=> Pyruvate [cytosol_0] + Trehalose 6-phosphate [cytosol_0]. trehalose transport via PEP:Pyr PTS, encoded by fig_6666666_941697_peg_3656.
- D-Mannose [extracellular_0] + Phosphoenolpyruvate [cytosol_0] <=> Pyruvate [cytosol_0] + D-mannose-6-phosphate [cytosol_0]. D-mannose transport via PEP:Pyr PTS, encoded by fig_6666666_941697_peg_3656.
- GLUM [extracellular_0] + Phosphoenolpyruvate [cytosol_0] <=> D-Glucosamine phosphate [cytosol_0] + Pyruvate [cytosol_0]. D-glucosamine transport via PEP:Pyr PTS, encoded by fig_6666666_941697_peg_3656.
- Salicin [extracellular_0] + Phosphoenolpyruvate [cytosol_0] <=> Salicin-6P [cytosol_0] + Pyruvate [cytosol_0]. salicin transport via PEP:Pyr PTS, encoded by fig_6666666_941697_peg_3656.
- Ursin [extracellular_0] + Phosphoenolpyruvate [cytosol_0] <=> Pyruvate [cytosol_0] + Arbutin-6P [cytosol_0]. arbutin transport via PEP:Pyr PTS, encoded by fig_6666666_941697_peg_3656.
- Sucrose [extracellular_0] + Phosphoenolpyruvate [cytosol_0] <=> Pyruvate [cytosol_0] + 6-Phosphosucrose [cytosol_0]. sucrose transport via PEP:Pyr PTS, encoded by fig_6666666_941697_peg_3656.
- Sorbitol [extracellular_0] + Phosphoenolpyruvate [cytosol_0] <=> Pyruvate [cytosol_0] + Sorbitol 6-phosphate [cytosol_0]. D-sorbitol transport via PEP:Pyr PTS, encoded by fig_6666666_941697_peg_3656.
- Maltose [extracellular_0] + Phosphoenolpyruvate [cytosol_0] <=> maltose-6-phosphate [cytosol_0] + Pyruvate [cytosol_0]. maltose transport via PEP:Pyr PTS, encoded by fig_6666666_941697_peg_3656.
- D-Glucose [extracellular_0] + Phosphoenolpyruvate [cytosol_0] <=> Pyruvate [cytosol_0] + D-glucose-6-phosphate [cytosol_0]. D glucose transport via PEP Pyr PTS, encoded by fig_6666666_941697_peg_3656.
- Fe2+ [extracellular_0] + H2O [cytosol_0] + ATP [cytosol_0] => H+ [cytosol_0] + Fe2+ [cytosol_0] + Phosphate [cytosol_0] + ADP [cytosol_0]. iron (II) transport via ABC system, no gene assigned.
- H2O [cytosol_0] + ATP [cytosol_0] + fe3 [extracellular_0] => H+ [cytosol_0] + Phosphate [cytosol_0] + fe3 [cytosol_0] + ADP [cytosol_0]. ATP phosphohydrolase ferric ion transporting (EC 3.6.3.30, 7.2.2.e), no gene assigned.
- H+ [extracellular_0] + ocdca [extracellular_0] <=> H+ [cytosol_0] + ocdca [cytosol_0]. Octadecanoate transport via proton symport, encoded by fig_6666666_941697_peg_4381 or fig_6666666_941697_peg_1346.
- Amylotriose [extracellular_0] + H2O [cytosol_0] + ATP [cytosol_0] => H+ [cytosol_0] + Amylotriose [cytosol_0] + Phosphate [cytosol_0] + ADP [cytosol_0]. ATP phosphohydrolase disaccharide importing (EC 3.6.3.18), encoded by fig_6666666_941697_peg_5252.
- NADH [cytosol_0] + 2 H+ [extracellular_0] + NADP [cytosol_0] <=> 2 H+ [cytosol_0] + NAD [cytosol_0] + NADPH [cytosol_0]. NAD(P) transhydrogenase (EC 1.6.1.1), encoded by fig_6666666_941697_peg_375.
- Ubiquinol-8 [cytosol_0] + 2.5 H+ [cytosol_0] + 0.5 O2 [cytosol_0] => 2.5 H+ [extracellular_0] + H2O [cytosol_0] + Ubiquinone-8 [cytosol_0]. cytochrome oxidase bo3 (ubiquinol-8: 2.5 protons), encoded by fig_6666666_941697_peg_2965 or fig_6666666_941697_peg_2964 or fig_6666666_941697_peg_444 or fig_6666666_941697_peg_2166 or fig_6666666_941697_peg_2471 or fig_6666666_941697_peg_2466.
- Benzene [cytosol_0] <=> Benzene [extracellular_0]. Transport Benzene C6H6, no gene assigned.
- Menaquinol 8 [cytosol_0] + Nitrate [cytosol_0] + 2 H+ [cytosol_0] <=> Menaquinone 8 [cytosol_0] + Nitrite [cytosol_0] + 2 H+ [extracellular_0] + H2O [cytosol_0]. Nitrate reductase (Menaquinol-8), encoded by fig_6666666_941697_peg_737 or fig_6666666_941697_peg_2342 or fig_6666666_941697_peg_740 or fig_6666666_941697_peg_739 or fig_6666666_941697_peg_738.
- O2 [extracellular_0] <=> O2 [cytosol_0]. O2 transport via diffusion, no gene assigned.
- H2O [cytosol_0] + ATP [cytosol_0] + L-Isoleucine [extracellular_0] => H+ [cytosol_0] + L-Isoleucine [cytosol_0] + Phosphate [cytosol_0] + ADP [cytosol_0]. nonpolar amino acid transporting ATPase (EC 3.6.3.22), encoded by fig_6666666_941697_peg_1425 or fig_6666666_941697_peg_2679 or fig_6666666_941697_peg_1426 or fig_6666666_941697_peg_2678 or fig_6666666_941697_peg_2677 or fig_6666666_941697_peg_356 or fig_6666666_941697_peg_354 or fig_6666666_941697_peg_5412 or fig_6666666_941697_peg_3772 or fig_6666666_941697_peg_2680 or fig_6666666_941697_peg_3775 or fig_6666666_941697_peg_3774 or fig_6666666_941697_peg_4365 or fig_6666666_941697_peg_4366.
- Maltohexaose [extracellular_0] + H2O [cytosol_0] + ATP [cytosol_0] => H+ [cytosol_0] + Maltohexaose [cytosol_0] + Phosphate [cytosol_0] + ADP [cytosol_0]. maltohexaose transport via ABC system, encoded by fig_6666666_941697_peg_5252.
- L-Lysine [cytosol_0] + H+ [extracellular_0] <=> H+ [cytosol_0] + L-Lysine [extracellular_0]. L lysine transport out via proton antiport reversible, encoded by fig_6666666_941697_peg_228 or fig_6666666_941697_peg_3450 or fig_6666666_941697_peg_5046 or fig_6666666_941697_peg_3863.
- Acetate [cytosol_0] <=> Acetate [extracellular_0]. Transport Acetate C2H3O2, no gene assigned.
- 3 Na+ [extracellular_0] + Phosphate [extracellular_0] <=> Phosphate [cytosol_0] + 3 Na+ [cytosol_0]. phosphate transport inout via three Na plus symporter (EC 2.A.58.-.-), encoded by fig_6666666_941697_peg_4093 or fig_6666666_941697_peg_2720.
- Palmitate [extracellular_0] + H+ [extracellular_0] <=> H+ [cytosol_0] + Palmitate [cytosol_0]. Hexadecanoate transport via proton symport, encoded by fig_6666666_941697_peg_4381 or fig_6666666_941697_peg_1346.
- H+ [extracellular_0] + Mn2+ [extracellular_0] => H+ [cytosol_0] + Mn2+ [cytosol_0]. manganese transport in via proton symport (EC 2.A.55.-.-), no gene assigned.
- H+ [extracellular_0] + Sulfate [extracellular_0] <=> H+ [cytosol_0] + Sulfate [cytosol_0]. sulfate transport in via proton symport (EC 2.A.53.-.-), encoded by fig_6666666_941697_peg_4805 or fig_6666666_941697_peg_3458.
- H+ [extracellular_0] + Succinate [extracellular_0] <=> Succinate [cytosol_0] + H+ [cytosol_0]. Transport of succinate extracellular (EC 2.A.56.-.-), encoded by fig_6666666_941697_peg_2766 or fig_6666666_941697_peg_4910 or fig_6666666_941697_peg_2918 or fig_6666666_941697_peg_3688 or fig_6666666_941697_peg_5036 or fig_6666666_941697_peg_4035.
- H2O [cytosol_0] + Cd2+ [cytosol_0] + ATP [cytosol_0] => Cd2+ [extracellular_0] + H+ [cytosol_0] + Phosphate [cytosol_0] + ADP [cytosol_0]. Cadmium translocating P type ATPase (EC 3.6.3.3, 3.6.3.46, 3.A.3.-.-), encoded by fig_6666666_941697_peg_1148 or fig_6666666_941697_peg_1154 or fig_6666666_941697_peg_3212.
- Spermidine [extracellular_0] + H2O [cytosol_0] + ATP [cytosol_0] => Spermidine [cytosol_0] + H+ [cytosol_0] + Phosphate [cytosol_0] + ADP [cytosol_0]. spermidine transport via ABC system (EC 3.6.3.31), encoded by fig_6666666_941697_peg_3195 and fig_6666666_941697_peg_3194 and fig_6666666_941697_peg_3193.
- Putrescine [extracellular_0] + H2O [cytosol_0] + ATP [cytosol_0] => Putrescine [cytosol_0] + H+ [cytosol_0] + Phosphate [cytosol_0] + ADP [cytosol_0]. putrescine transport via ABC system (EC 3.6.3.31), encoded by fig_6666666_941697_peg_3195 and fig_6666666_941697_peg_3194 and fig_6666666_941697_peg_3193.
- H+ [extracellular_0] + Fumarate [extracellular_0] <=> H+ [cytosol_0] + Fumarate [cytosol_0]. Transport of dicarboxylates extracellular (EC 2.A.56.-.-), encoded by fig_6666666_941697_peg_2766 or fig_6666666_941697_peg_4910 or fig_6666666_941697_peg_2918 or fig_6666666_941697_peg_3688 or fig_6666666_941697_peg_4035 or fig_6666666_941697_peg_5036.
- 4.5 H+ [cytosol_0] + NADH [cytosol_0] + Ubiquinone-8 [cytosol_0] <=> Ubiquinol-8 [cytosol_0] + 3.5 H+ [extracellular_0] + NAD [cytosol_0]. NADH dehydrogenase (ubiquinone-8 & 3.5 protons) (EC 1.6.5.3), encoded by fig_6666666_941697_peg_2382 and fig_6666666_941697_peg_2381 and fig_6666666_941697_peg_2380 and fig_6666666_941697_peg_2375 and fig_6666666_941697_peg_2374 and fig_6666666_941697_peg_2385 and fig_6666666_941697_peg_2373 and fig_6666666_941697_peg_2384 and fig_6666666_941697_peg_2383 and fig_6666666_941697_peg_2372 and fig_6666666_941697_peg_2379 and fig_6666666_941697_peg_2378 and fig_6666666_941697_peg_2377 and fig_6666666_941697_peg_2376.
- L-Glutamine [extracellular_0] + H2O [cytosol_0] + ATP [cytosol_0] => H+ [cytosol_0] + L-Glutamine [cytosol_0] + Phosphate [cytosol_0] + ADP [cytosol_0]. ATP phosphohydrolase polar amino acid importing (EC 3.6.3.21, 7.4.2.1), encoded by fig_6666666_941697_peg_4199.
- 2 H+ [cytosol_0] + H2 [cytosol_0] + Ubiquinone-8 [cytosol_0] => Ubiquinol-8 [cytosol_0] + 2 H+ [extracellular_0]. hydrogenase (ubiquinone-8: 2 protons) (EC 1.18.99.1), encoded by fig_6666666_941697_peg_2965 and fig_6666666_941697_peg_2754 and fig_6666666_941697_peg_699 and fig_6666666_941697_peg_3644 and fig_6666666_941697_peg_384.
- H2O [cytosol_0] + L-Valine [extracellular_0] + ATP [cytosol_0] => H+ [cytosol_0] + Phosphate [cytosol_0] + ADP [cytosol_0] + L-Valine [cytosol_0]. nonpolar amino acid transporting ATPase (EC 3.6.3.22), encoded by fig_6666666_941697_peg_1425 or fig_6666666_941697_peg_2679 or fig_6666666_941697_peg_1426 or fig_6666666_941697_peg_2678 or fig_6666666_941697_peg_2677 or fig_6666666_941697_peg_356 or fig_6666666_941697_peg_354 or fig_6666666_941697_peg_5412 or fig_6666666_941697_peg_3772 or fig_6666666_941697_peg_2680 or fig_6666666_941697_peg_3775 or fig_6666666_941697_peg_3774 or fig_6666666_941697_peg_4365 or fig_6666666_941697_peg_4366.
- Co2+ [cytosol_0] <=> Co2+ [extracellular_0]. cobalt transport in/out via permease (no H+), encoded by fig_6666666_941697_peg_3618 or fig_6666666_941697_peg_372.
- Myristic acid [extracellular_0] + H+ [extracellular_0] <=> H+ [cytosol_0] + Myristic acid [cytosol_0]. Tetradecanoate transport via proton symport, encoded by fig_6666666_941697_peg_4381 or fig_6666666_941697_peg_1346.
- Menaquinol 8 [cytosol_0] + 2 H+ [cytosol_0] + 0.5 O2 [cytosol_0] => Menaquinone 8 [cytosol_0] + 2 H+ [extracellular_0] + H2O [cytosol_0]. cytochrome oxidase bd (menaquinol-8: 2 protons), encoded by fig_6666666_941697_peg_2965 or fig_6666666_941697_peg_2964 or fig_6666666_941697_peg_444 or fig_6666666_941697_peg_2166 or fig_6666666_941697_peg_2471 or fig_6666666_941697_peg_2466.
- CO2 [cytosol_0] => CO2 [extracellular_0]. CO2 transporter via diffusion, no gene assigned.
- Propionate [cytosol_0] <=> Propionate [extracellular_0]. Transport Propionate C3H5O2, no gene assigned.
- L-Leucine [extracellular_0] + H2O [cytosol_0] + ATP [cytosol_0] => L-Leucine [cytosol_0] + H+ [cytosol_0] + Phosphate [cytosol_0] + ADP [cytosol_0]. nonpolar amino acid transporting ATPase (EC 3.6.3.22), encoded by fig_6666666_941697_peg_1425 or fig_6666666_941697_peg_2679 or fig_6666666_941697_peg_1426 or fig_6666666_941697_peg_2678 or fig_6666666_941697_peg_2677 or fig_6666666_941697_peg_356 or fig_6666666_941697_peg_354 or fig_6666666_941697_peg_5412 or fig_6666666_941697_peg_3772 or fig_6666666_941697_peg_2680 or fig_6666666_941697_peg_3775 or fig_6666666_941697_peg_3774 or fig_6666666_941697_peg_4365 or fig_6666666_941697_peg_4366.
- H2O [cytosol_0] + Cbl [extracellular_0] + ATP [cytosol_0] => H+ [cytosol_0] + Phosphate [cytosol_0] + Cbl [cytosol_0] + ADP [cytosol_0]. Cob(1)alamin transport via ABC system (EC 3.6.3.33), encoded by fig_6666666_941697_peg_5517 and fig_6666666_941697_peg_12.
- L-Aspartate [extracellular_0] + H2O [cytosol_0] + ATP [cytosol_0] => H+ [cytosol_0] + L-Aspartate [cytosol_0] + Phosphate [cytosol_0] + ADP [cytosol_0]. ATP phosphohydrolase polar amino acid importing (EC 3.6.3.21), encoded by fig_6666666_941697_peg_4408.
- L-Histidine [extracellular_0] + H2O [cytosol_0] + ATP [cytosol_0] => H+ [cytosol_0] + Phosphate [cytosol_0] + ADP [cytosol_0] + L-Histidine [cytosol_0]. ATP phosphohydrolase polar amino acid importing (EC 3.6.3.21), encoded by fig_6666666_941697_peg_1077 or fig_6666666_941697_peg_1074 or fig_6666666_941697_peg_1075.
- H+ [cytosol_0] + PPi [cytosol_0] => H+ [extracellular_0] + PPi [extracellular_0]. phosphate ABC transporter permease protein, encoded by fig_6666666_941697_peg_4615.
- Pb [cytosol_0] + H2O [cytosol_0] + ATP [cytosol_0] => H+ [cytosol_0] + Phosphate [cytosol_0] + ADP [cytosol_0] + Pb [extracellular_0]. Lead (Pb+2) ABC transporter, encoded by fig_6666666_941697_peg_1148 or fig_6666666_941697_peg_1154 or fig_6666666_941697_peg_3212.
- H2S2O3 [extracellular_0] + H2O [cytosol_0] + ATP [cytosol_0] => H+ [cytosol_0] + Phosphate [cytosol_0] + ADP [cytosol_0] + H2S2O3 [cytosol_0]. thiosulfate transport via ABC system (EC 3.6.3.25, 7.3.2.d), encoded by fig_6666666_941697_peg_3050 or fig_6666666_941697_peg_3055.
- o-Xylene [cytosol_0] <=> o-Xylene [extracellular_0]. Transport o-Xylene C8H10, no gene assigned.
- H2S [extracellular_0] <=> H2S [cytosol_0]. h2s transport (diffusion), no gene assigned.
- Cl- [cytosol_0] <=> Cl- [extracellular_0]. chlorideion transport out via diffusion, encoded by fig_6666666_941697_peg_2462.
- Maltose [extracellular_0] + H2O [cytosol_0] + ATP [cytosol_0] => Maltose [cytosol_0] + H+ [cytosol_0] + Phosphate [cytosol_0] + ADP [cytosol_0]. Maltose-ABC transport (EC 3.6.3.18, 3.6.3.19, 3.A.1.1.-), encoded by fig_6666666_941697_peg_5252.
- NH3 [extracellular_0] <=> NH3 [cytosol_0]. Ammonia transport via diffusion, encoded by fig_6666666_941697_peg_3470 or fig_6666666_941697_peg_3407 or fig_6666666_941697_peg_762.
- Ca2+ [extracellular_0] + H+ [cytosol_0] => Ca2+ [cytosol_0] + H+ [extracellular_0]. calcium transport in/out via proton antiporter (EC 2.A.19.-.-), no gene assigned.
- H2O [cytosol_0] + ATP [cytosol_0] + Zn2+ [extracellular_0] => H+ [cytosol_0] + Zn2+ [cytosol_0] + Phosphate [cytosol_0] + ADP [cytosol_0]. zinc transport via ABC system (EC 3.A.1.15.-, 7.2.2.s), encoded by fig_6666666_941697_peg_4634.
- 6 H+ [cytosol_0] + 2 Cytochrome c2+ [cytosol_0] + 0.5 O2 [cytosol_0] <=> 4 H+ [extracellular_0] + H2O [cytosol_0] + 2 Cytochrome c3+ [cytosol_0]. cytochrome-c oxidase (H+/e- = 2) (EC 1.9.3.1), encoded by fig_6666666_941697_peg_836 and fig_6666666_941697_peg_841 and fig_6666666_941697_peg_840 and fig_6666666_941697_peg_2214.
- H+ [cytosol_0] + Phosphate [cytosol_0] => Phosphate [extracellular_0] + H+ [extracellular_0]. Inorganic phosphate transporter (EC 2.A.20.-.-), encoded by fig_6666666_941697_peg_4615.
- K+ [extracellular_0] + H2O [cytosol_0] + ATP [cytosol_0] => H+ [cytosol_0] + K+ [cytosol_0] + Phosphate [cytosol_0] + ADP [cytosol_0]. K plus importing ATPase (EC 3.6.3.10, 3.6.3.12, 7.2.2.d), encoded by fig_6666666_941697_peg_4514 or fig_6666666_941697_peg_4515 or fig_6666666_941697_peg_4513.
- Formate [cytosol_0] <=> Formate [extracellular_0]. Transport Formate CHO2, no gene assigned.
- Glycine [extracellular_0] + Na+ [extracellular_0] <=> Glycine [cytosol_0] + Na+ [cytosol_0]. glycine reversible transport via sodium symport, encoded by fig_6666666_941697_peg_3137.
- K+ [extracellular_0] <=> K+ [cytosol_0]. Potassium uptake (EC 1.A.1.-.-), encoded by fig_6666666_941697_peg_5165 or fig_6666666_941697_peg_4178.
- chromate [cytosol_0] + H+ [extracellular_0] <=> chromate [extracellular_0] + H+ [cytosol_0]. chromate transport out via proton antiport (EC 2.A.51.-.-), encoded by fig_6666666_941697_peg_1958.
- H2O [cytosol_0] <=> H2O [extracellular_0]. H2Ot5, no gene assigned.
- H2O [cytosol_0] + ATP [cytosol_0] + Sulfate [extracellular_0] => H+ [cytosol_0] + Phosphate [cytosol_0] + ADP [cytosol_0] + Sulfate [cytosol_0]. sulfate transporting ATPase (EC 3.6.3.25), encoded by fig_6666666_941697_peg_3052 and fig_6666666_941697_peg_3051 and fig_6666666_941697_peg_3050 and fig_6666666_941697_peg_3055.
- Nitrate [cytosol_0] <=> Nitrate [extracellular_0]. Transport Nitrate NO3, no gene assigned.
- Ubiquinol-8 [cytosol_0] + Nitrate [cytosol_0] + 2 H+ [cytosol_0] => Nitrite [cytosol_0] + 2 H+ [extracellular_0] + H2O [cytosol_0] + Ubiquinone-8 [cytosol_0]. Nitrate reductase (Ubiquinol-8) (EC 1.7.99.4), encoded by fig_6666666_941697_peg_737 and fig_6666666_941697_peg_740 and fig_6666666_941697_peg_739 and fig_6666666_941697_peg_738.
- Hg2+ [cytosol_0] + H2O [cytosol_0] + ATP [cytosol_0] => H+ [cytosol_0] + Hg2+ [extracellular_0] + Phosphate [cytosol_0] + ADP [cytosol_0]. Mercury (Hg+2) ABC transporter, encoded by fig_6666666_941697_peg_1148 or fig_6666666_941697_peg_1154 or fig_6666666_941697_peg_3212.
- Fe(III)dicitrate [extracellular_0] + H2O [cytosol_0] + ATP [cytosol_0] => Fe(III)dicitrate [cytosol_0] + H+ [cytosol_0] + Phosphate [cytosol_0] + ADP [cytosol_0]. Fe(III)dicitrate-ABC transport (EC 3.6.3.34, 7.2.2.r), encoded by fig_6666666_941697_peg_5522.
- Thiamin [extracellular_0] + H2O [cytosol_0] + ATP [cytosol_0] => H+ [cytosol_0] + Thiamin [cytosol_0] + Phosphate [cytosol_0] + ADP [cytosol_0]. thiamine transport via ABC system (EC 7.6.2.p), encoded by fig_6666666_941697_peg_3064 and fig_6666666_941697_peg_3066 and fig_6666666_941697_peg_3065.
- Aminoethanol [extracellular_0] + H+ [extracellular_0] <=> H+ [cytosol_0] + Aminoethanol [cytosol_0]. ethanolamine transport in/out via proton symport (EC 2.A.3.5.-), encoded by fig_6666666_941697_peg_316.
- Mg [extracellular_0] + H2O [cytosol_0] + ATP [cytosol_0] => Mg [cytosol_0] + H+ [cytosol_0] + Phosphate [cytosol_0] + ADP [cytosol_0]. Mg2 plus importing ATPase (EC 3.6.3.2, 7.2.2.m), no gene assigned.
- Mg [cytosol_0] <=> Mg [extracellular_0]. magnesium transport in/out via permease (no H+) (EC 1.A.35.-.-), encoded by fig_6666666_941697_peg_3618 or fig_6666666_941697_peg_372.
- H2O [cytosol_0] + ATP [cytosol_0] + Cu2+ [cytosol_0] => H+ [cytosol_0] + Cu2+ [extracellular_0] + Phosphate [cytosol_0] + ADP [cytosol_0]. Copper transporting ATPase (EC 3.6.3.-, 3.6.3.4, 3.A.3.-.-), encoded by fig_6666666_941697_peg_1148 or fig_6666666_941697_peg_1721 or fig_6666666_941697_peg_1154 or fig_6666666_941697_peg_3212.
- Cu2+ [extracellular_0] + H2O [cytosol_0] + ATP [cytosol_0] => H+ [cytosol_0] + Phosphate [cytosol_0] + ADP [cytosol_0] + Cu2+ [cytosol_0]. Copper transport via ABC system, encoded by fig_6666666_941697_peg_1148 or fig_6666666_941697_peg_1721 or fig_6666666_941697_peg_1154 or fig_6666666_941697_peg_3212.

Genes: fig_6666666_941697_peg_4408, fig_6666666_941697_peg_411, fig_6666666_941697_peg_410, fig_6666666_941697_peg_409, fig_6666666_941697_peg_3656, fig_6666666_941697_peg_4381, fig_6666666_941697_peg_1346, fig_6666666_941697_peg_5252, fig_6666666_941697_peg_375, fig_6666666_941697_peg_2965, fig_6666666_941697_peg_2964, fig_6666666_941697_peg_444, fig_6666666_941697_peg_2166, fig_6666666_941697_peg_2471, fig_6666666_941697_peg_2466, fig_6666666_941697_peg_737, fig_6666666_941697_peg_2342, fig_6666666_941697_peg_740, fig_6666666_941697_peg_739, fig_6666666_941697_peg_738, fig_6666666_941697_peg_1425, fig_6666666_941697_peg_2679, fig_6666666_941697_peg_1426, fig_6666666_941697_peg_2678, fig_6666666_941697_peg_2677, fig_6666666_941697_peg_356, fig_6666666_941697_peg_354, fig_6666666_941697_peg_5412, fig_6666666_941697_peg_3772, fig_6666666_941697_peg_2680, fig_6666666_941697_peg_3775, fig_6666666_941697_peg_3774, fig_6666666_941697_peg_4365, fig_6666666_941697_peg_4366, fig_6666666_941697_peg_228, fig_6666666_941697_peg_3450, fig_6666666_941697_peg_5046, fig_6666666_941697_peg_3863, fig_6666666_941697_peg_4093, fig_6666666_941697_peg_2720, fig_6666666_941697_peg_4805, fig_6666666_941697_peg_3458, fig_6666666_941697_peg_1148, fig_6666666_941697_peg_1721, fig_6666666_941697_peg_1154, fig_6666666_941697_peg_3212, fig_6666666_941697_peg_2766, fig_6666666_941697_peg_4910, fig_6666666_941697_peg_2918, fig_6666666_941697_peg_3688, fig_6666666_941697_peg_5036, fig_6666666_941697_peg_4035, fig_6666666_941697_peg_3195, fig_6666666_941697_peg_3194, fig_6666666_941697_peg_3193, fig_6666666_941697_peg_2382, fig_6666666_941697_peg_2381, fig_6666666_941697_peg_2380, fig_6666666_941697_peg_2375, fig_6666666_941697_peg_2374, fig_6666666_941697_peg_2385, fig_6666666_941697_peg_2373, fig_6666666_941697_peg_2384, fig_6666666_941697_peg_2383, fig_6666666_941697_peg_2372, fig_6666666_941697_peg_2379, fig_6666666_941697_peg_2378, fig_6666666_941697_peg_2377, fig_6666666_941697_peg_2376, fig_6666666_941697_peg_4199, fig_6666666_941697_peg_2754, fig_6666666_941697_peg_699, fig_6666666_941697_peg_3644, fig_6666666_941697_peg_384, fig_6666666_941697_peg_3618, fig_6666666_941697_peg_372, fig_6666666_941697_peg_5517, fig_6666666_941697_peg_12, fig_6666666_941697_peg_1077, fig_6666666_941697_peg_1074, fig_6666666_941697_peg_1075, fig_6666666_941697_peg_4615, fig_6666666_941697_peg_3050, fig_6666666_941697_peg_3055, fig_6666666_941697_peg_2462, fig_6666666_941697_peg_3470, fig_6666666_941697_peg_3407, fig_6666666_941697_peg_762, fig_6666666_941697_peg_4634, fig_6666666_941697_peg_836, fig_6666666_941697_peg_841, fig_6666666_941697_peg_840, fig_6666666_941697_peg_2214, fig_6666666_941697_peg_4514, fig_6666666_941697_peg_4515, fig_6666666_941697_peg_4513, fig_6666666_941697_peg_3137, fig_6666666_941697_peg_5165, fig_6666666_941697_peg_4178, fig_6666666_941697_peg_1958, fig_6666666_941697_peg_3052, fig_6666666_941697_peg_3051, fig_6666666_941697_peg_5522, fig_6666666_941697_peg_3064, fig_6666666_941697_peg_3066, fig_6666666_941697_peg_3065, fig_6666666_941697_peg_316